Pathway: Galactose metabolism - Thiorhodovibrio litoralis
KEGG pathway tlr00052
Organism: Thiorhodovibrio litoralis (Prokaryotes > Bacteria > other Gammaproteobacteria > Thiorhodovibrio)
Derived from the reference map by orthology, which does not show that the pathway is active here.
Class: Metabolism > Carbohydrate metabolism

Reactions
  UDP-alpha-D-galactose <=> UDP-glucose. UDP-glucose <=> UDP-alpha-D-galactose (R00291, EC 5.1.3.2). Catalysed by UDP-glucose 4-epimerase: galE_2 (Thiosp_00161), galE_3 (Thiosp_00598), rmd (Thiosp_04674).
  D-Tagatose 6-phosphate <=> D-Tagatose 1,6-bisphosphate. D-Tagatose 6-phosphate + ATP <=> D-Tagatose 1,6-bisphosphate + ADP (R03236, EC 2.7.1.11). Catalysed by ATP-dependent phosphofructokinase / diphosphate-dependent phosphofructokinase: pfp (Thiosp_04384).
  alpha-D-Glucose <=> alpha-D-Glucose 6-phosphate. ATP + alpha-D-Glucose <=> ADP + alpha-D-Glucose 6-phosphate (R01786, EC 2.7.1.2). Catalysed by glucokinase: glk (Thiosp_01044).
  D-Glucose 1-phosphate <=> UDP-glucose. UTP + D-Glucose 1-phosphate <=> Diphosphate + UDP-glucose (R00289, EC 2.7.7.9). Catalysed by UTP--glucose-1-phosphate uridylyltransferase: gtaB (Thiosp_03917).
  D-Glucose 1-phosphate <=> alpha-D-Glucose 6-phosphate (R00959, EC 5.4.2.2). Catalysed by phosphoglucomutase: pgm (Thiosp_00530); phosphomannomutase / phosphoglucomutase: algC (Thiosp_00615).
